One subsystem of AGORA2 Ewingella americana BRK18a, a genome-scale metabolic model of Ewingella americana BRK18a, version 2.01: 8 reactions and 11 genes.

- cytosine + H2O + H+ -> Ammonium + uracil in the cytosol. Cytosine Deaminase (EC 3.5.4.1), encoded by A8A01_RS23000 or A8A01_RS23015 or A8A01_RS17760. Rhea 20608; KEGG R00974; MetaNetX MNXR96927.
- phosphate + Uridine <-> alpha-D-Ribose 1-phosphate + uracil in the cytosol. Pyrimidine-Nucleoside Phosphorylase (Uracil) (EC 2.4.2.2, 2.4.2.3), encoded by A8A01_RS02700. Rhea 24391; KEGG R01876; MetaNetX MNXR103377.
- Cytidine + H2O + H+ -> Ammonium + Uridine in the cytosol. Cytidine Deaminase (EC 3.5.4.5), encoded by A8A01_RS27610 or A8A01_RS04905. Rhea 16072; KEGG R01878; MetaNetX MNXR97039.
- Deoxycytidine + H2O + H+ -> Deoxyuridine + Ammonium in the cytosol. Deoxycytidine Deaminase (EC 3.5.4.5), encoded by A8A01_RS27610 or A8A01_RS04905. Rhea 13436; KEGG R02485; MetaNetX MNXR97207.
- dUTP + H2O -> dUMP + H+ + Diphosphate in the cytosol. DUTP Diphosphatase (EC 3.6.1.-, 3.6.1.23, 3.6.1.9), encoded by A8A01_RS01880. Rhea 10251; KEGG R02100; MetaNetX MNXR97822.
- dUMP + H2O -> Deoxyuridine + phosphate in the cytosol. 5-Nucleotidase (dUMP) (EC 3.1.3.5, 3.1.3.89), encoded by A8A01_RS30615 or A8A01_RS13710. Rhea 29358; KEGG R02102; MetaNetX MNXR102028.
- 5-Methylcytosine + H2O + H+ -> Ammonium + Thymine in the cytosol. 5-Methylcytosine aminohydrolase (EC 3.5.4.1), encoded by A8A01_RS23015 or A8A01_RS23000 or A8A01_RS17760. MetaNetX MNXR83288.
- phosphate + Thymidine <-> 2-Deoxy-D-ribose 1-phosphate + Thymine in the cytosol. Thymidine Phosphorylase (EC 2.4.2.2, 2.4.2.4), encoded by A8A01_RS31510 or A8A01_RS06715. KEGG R01570; MetaNetX MNXR104887.

Genes: A8A01_RS23000, A8A01_RS23015, A8A01_RS17760, A8A01_RS27610, A8A01_RS04905, A8A01_RS01880, A8A01_RS30615, A8A01_RS13710, A8A01_RS02700, A8A01_RS31510, A8A01_RS06715

Subsystem: Pyrimidine catabolism